Organism: Elaphomyces granulatus. Proteins placed by automatic annotation (unreviewed entries).

Sub-pathway: GMP from XMP (L-Gln route)
Step 1 of 1: GMP synthase (glutamine-hydrolyzing) (EC 6.3.5.2). Genes: Egran_02575 (A0A232LZR8)
  XMP + L-glutamine + ATP + H2O = GMP + L-glutamate + AMP + diphosphate + 2 H(+) [RHEA:11680]

Pathway: GMP biosynthesis (purine metabolism) in Elaphomyces granulatus.
